# DNA damage response > DNA repair polymerase activities > DNA polymerase zeta heterodimer > processivity subunit REV7

Organism: Carica papaya
Source: MapMan bin assignment (PLAZA 5.0)

Genes assigned to this bin (1):
- Cpa.g.sc67.70

Identifier: 14.2.6.2
Parent bin: DNA damage response > DNA repair polymerase activities > DNA polymerase zeta heterodimer
